Isopentenyl diphosphate biosynthesis via DXP pathway in Spirosoma aureum

Class: Isoprenoid biosynthesis. Proteins placed by automatic annotation (unreviewed entries).

Sub-pathway: isopentenyl diphosphate from 1-deoxy-D-xylulose 5-phosphate
Step 1 of 6: 1-deoxy-D-xylulose-5-phosphate reductoisomerase (EC 1.1.1.267). Genes: dxr (G8759_00455, A0A6G9AFK4)
  2-C-methyl-D-erythritol 4-phosphate + NADP(+) = 1-deoxy-D-xylulose 5-phosphate + NADPH + H(+) [RHEA:13717]
Step 2 of 6: 2-C-methyl-D-erythritol 4-phosphate cytidylyltransferase (EC 2.7.7.60). Genes: ispD (G8759_12000, A0A6G9ALJ9)
  2-C-methyl-D-erythritol 4-phosphate + CTP + H(+) = 4-CDP-2-C-methyl-D-erythritol + diphosphate [RHEA:13429]
Step 3 of 6: 4-(cytidine 5'-diphospho)-2-C-methyl-D-erythritol kinase (EC 2.7.1.148). Genes: ispE (G8759_04875, A0A6G9AHS5)
  4-CDP-2-C-methyl-D-erythritol + ATP = 4-CDP-2-C-methyl-D-erythritol 2-phosphate + ADP + H(+) [RHEA:18437]
Step 5 of 6: (E)-4-hydroxy-3-methylbut-2-enyl-diphosphate synthase (flavodoxin) (EC 1.17.7.3); (E)-4-hydroxy-3-methylbut-2-enyl-diphosphate synthase (ferredoxin) (EC 1.17.7.1). Genes: ispG (G8759_24525, A0A6G9AZW1)
  (2E)-4-hydroxy-3-methylbut-2-enyl diphosphate + oxidized [flavodoxin] + H2O + 2 H(+) = 2-C-methyl-D-erythritol 2,4-cyclic diphosphate + reduced [flavodoxin] [RHEA:43604]
  (2E)-4-hydroxy-3-methylbut-2-enyl diphosphate + 2 oxidized [2Fe-2S]-[ferredoxin] + H2O = 2-C-methyl-D-erythritol 2,4-cyclic diphosphate + 2 reduced [2Fe-2S]-[ferredoxin] + H(+) [RHEA:26119]
